Other glycan degradation - Torulaspora globosa
KEGG pathway tgb00511
Organism: Torulaspora globosa (Eukaryotes > Fungi > Ascomycetes > Saccharomycetes)
Derived from the reference map by orthology, which does not show that the pathway is active here.
Class: Metabolism > Glycan biosynthesis and metabolism

Genes:
HG536_0A02390: uncharacterized protein [K01191; EC 3.2.1.24]
